Organism: Mycolicibacterium rhodesiae NBB3. Proteins placed by automatic annotation (unreviewed entries).

Member: phosphatidylglycerol--prolipoprotein diacylglyceryl transferase (EC 2.5.1.145). Genes: lgt (MycrhN_2851, G8RI81), lgt (MycrhN_5205, G8RXR7)
  L-cysteinyl-[prolipoprotein] + a 1,2-diacyl-sn-glycero-3-phospho-(1'-sn-glycerol) = an S-1,2-diacyl-sn-glyceryl-L-cysteinyl-[prolipoprotein] + sn-glycerol 1-phosphate + H(+) [RHEA:56712]

Pathway: lipoprotein biosynthesis (diacylglyceryl transfer) (protein modification) in Mycolicibacterium rhodesiae NBB3.
